L-cysteine biosynthesis in Marinobacter maroccanus

Class: Amino-acid biosynthesis. Proteins placed by automatic annotation (unreviewed entries).

Sub-pathway: L-cysteine from L-serine
Step 2 of 2: cysteine synthase (EC 2.5.1.47). Genes: KEHDKFFH_11570 (A0A2S5Z9A7), cysK (KEHDKFFH_06780, A0A2S5ZBZ4)
  O-acetyl-L-serine + hydrogen sulfide = L-cysteine + acetate [RHEA:14829]
